Secondary metabolism > terpenoids
Tripterygium wilfordii, MapMan bin assignment (PLAZA 5.0)

Identifier: 9.1
Parent bin: Secondary metabolism
Child terms with annotated genes: Secondary metabolism > terpenoids > mevalonate pathway (16); Secondary metabolism > terpenoids > methylerythritol phosphate (MEP) pathway (20); Secondary metabolism > terpenoids > isoprenyl diphosphate biosynthesis (21); Secondary metabolism > terpenoids > terpene biosynthesis (70); Secondary metabolism > terpenoids > cycloartenol biosynthesis (10); Secondary metabolism > terpenoids > carotenoid biosynthesis (31)

Secondary metabolism > terpenoids > mevalonate pathway (16):
- TWI12G0310
- TWI12G0952
- TWI18G0291
- TWI18G1194
- TWI36G1635
- TWI38G0289
- TWI56G0932
- TWI60G0237
- TWI60G0249
- TWI63G0063
- TWI63G0607
- TWI75G1224
- TWI75G1502
- TWI79G1264
- TWI81G0829
- TWI81G0939

Secondary metabolism > terpenoids > methylerythritol phosphate (MEP) pathway (20):
TWI09G0625 TWI12G1214 TWI14G0558 TWI23G0175 TWI31G0489 TWI31G0496 TWI31G1183 TWI32G0699 TWI34G1766 TWI34G1780 TWI36G0349 TWI53G1461 TWI53G1888 TWI56G0239 TWI74G0035 TWI75G0612 TWI77G0386 TWI79G0015 TWI79G1123 TWI81G1086

Secondary metabolism > terpenoids > isoprenyl diphosphate biosynthesis (21):
TWI18G1050, TWI53G0023, TWI59G1323, TWI23G0024, TWI53G0840, TWI14G0322, TWI75G0228, TWI53G1264, TWI14G0612, TWI09G0304, TWI39G0844, TWI53G1202, TWI53G0922, TWI77G0010, TWI79G0179, TWI73G0480, TWI38G2248, TWI38G1555, TWI79G0610, TWI14G0984, TWI73G0750

Secondary metabolism > terpenoids > terpene biosynthesis (70):
- TWI09G0035
- TWI09G0505
- TWI09G0598
- TWI09G0691
- TWI12G0651
- TWI12G1333
- TWI13G0002
- TWI15G0017
- TWI15G0083
- TWI15G0110
- TWI15G0590
- TWI15G0636
- TWI18G0124
- TWI18G1101
- TWI23G0383
- TWI23G0765
- TWI31G0343
- TWI31G1052
- TWI31G1112
- TWI31G1170
- TWI31G1331
- TWI32G0628
- TWI32G0915
- TWI34G1296
- TWI36G0700
- TWI36G1560
- TWI38G0019
- TWI38G0266
- TWI38G0514
- TWI38G0528
- TWI38G1018
- TWI38G1032
- TWI38G1089
- TWI38G1199
- TWI38G1395
- TWI38G1490
- TWI38G1910
- TWI38G2080
- TWI39G0788
- TWI39G1012
- TWI39G1193
- TWI53G0002
- TWI53G0061
- TWI53G0270
- TWI53G0510
- TWI53G1248
- TWI63G1104
- TWI63G1555
- TWI73G0518
- TWI73G0694
- TWI73G1045
- TWI74G0205
- TWI74G0360
- TWI74G1142
- TWI75G0457
- TWI75G0852
- TWI75G1227
- TWI79G0035
- TWI79G0245
- TWI79G0434
- TWI79G0701
- TWI79G0829
- TWI79G0950
- TWI79G1041
- TWI79G1063
- TWI79G1161
- TWI79G1286
- TWI79G1311
- TWI79G1614
- TWI81G0746

Secondary metabolism > terpenoids > cycloartenol biosynthesis (10):
- TWI12G1432
- TWI14G1353
- TWI14G1356
- TWI31G0458
- TWI56G0882
- TWI59G0897
- TWI63G1104
- TWI74G0978
- TWI75G1227
- TWI79G0151

Secondary metabolism > terpenoids > carotenoid biosynthesis (31):
TWI09G0920 TWI09G1191 TWI14G0998 TWI31G0135 TWI32G0878 TWI32G1099 TWI34G0034 TWI34G0984 TWI34G1215 TWI34G1265 TWI34G1621 TWI34G1733 TWI36G0175 TWI38G1596 TWI39G0086 TWI53G0494 TWI53G0853 TWI53G0906 TWI53G1492 TWI56G0866 TWI59G0716 TWI59G0800 TWI60G0305 TWI60G1136 TWI63G1808
TWI73G0222 TWI74G0518 TWI74G0540 TWI74G1283 TWI77G0167 TWI79G0311
